Tricarboxylic acid cycle in Actinotalea ferrariae CF5-4

Class: Carbohydrate metabolism. Proteins placed by automatic annotation (unreviewed entries).

Sub-pathway: isocitrate from oxaloacetate
Step 1 of 2: citrate synthase (unknown stereospecificity) (EC 2.3.3.16); citrate (Si)-synthase (EC 2.3.3.1). Genes: N866_17485 (A0A021VV29), N866_03005 (A0A021VVI0)
  oxaloacetate + acetyl-CoA + H2O = citrate + CoA + H(+) [RHEA:16845]
Step 2 of 2: aconitate hydratase (EC 4.2.1.3). Genes: acnA (N866_18260, A0A021VRP2), acnA (N866_00340, A0A021VVP4)
  citrate = D-threo-isocitrate [RHEA:10336]

Sub-pathway: succinyl-CoA from 2-oxoglutarate (dehydrogenase route)
Step 1 of 1: dihydrolipoyllysine-residue succinyltransferase (EC 2.3.1.61); oxoglutarate dehydrogenase (succinyl-transferring) (EC 1.2.4.2). Genes: kgd (N866_07740, A0A021VR77)
  N(6)-[(R)-dihydrolipoyl]-L-lysyl-[protein] + succinyl-CoA = N(6)-[(R)-S(8)-succinyldihydrolipoyl]-L-lysyl-[protein] + CoA [RHEA:15213]
  N(6)-[(R)-lipoyl]-L-lysyl-[protein] + 2-oxoglutarate + H(+) = N(6)-[(R)-S(8)-succinyldihydrolipoyl]-L-lysyl-[protein] + CO2 [RHEA:12188]

Sub-pathway: succinate from succinyl-CoA (ligase route)
Step 1 of 1: succinate--CoA ligase (ADP-forming) (EC 6.2.1.5); succinate--CoA ligase (GDP-forming) (EC 6.2.1.4). Genes: sucC (N866_01285, A0A021VQA5), sucD (N866_01280, A0A021VTE7)
  succinate + ATP + CoA = succinyl-CoA + ADP + phosphate [RHEA:17661]
  GTP + succinate + CoA = succinyl-CoA + GDP + phosphate [RHEA:22120]

Sub-pathway: fumarate from succinate (eukaryal route)
Step 1 of 1: succinate dehydrogenase (EC 1.3.5.1). Genes: N866_17720 (A0A021VRV9)
  a quinone + succinate = fumarate + a quinol [RHEA:40523]

Sub-pathway: (S)-malate from fumarate
Step 1 of 1: fumarate hydratase (EC 4.2.1.2). Genes: aspA (N866_19005, A0A021VR43)
  (S)-malate = fumarate + H2O [RHEA:12460]
